# Cellular respiration > oxidative phosphorylation > cytochrome c reductase complex > component QCR8

Organism: Saccharum spontaneum
Source: MapMan bin assignment (PLAZA 5.0)

Genes assigned to this bin (2):
- Sspon.01G0028180-1A
- Sspon.01G0028200-1A

Identifier: 2.4.3.7
Parent bin: Cellular respiration > oxidative phosphorylation > cytochrome c reductase complex
